Hopanoid biosynthesis in Neobacillus bataviensis LMG 21833

Class: Secondary metabolite biosynthesis. Proteins placed by automatic annotation (unreviewed entries).

Other members. Genes: BABA_20891 (K6CYI1), BABA_18417 (K6DBR4)
